Lipoprotein biosynthesis (diacylglyceryl transfer) in Congregibacter litoralis KT71

Class: Protein modification. Proteins placed by automatic annotation (unreviewed entries).

Member: phosphatidylglycerol--prolipoprotein diacylglyceryl transferase (EC 2.5.1.145). Genes: lgt (KT71_05392, A4ABY2)
  L-cysteinyl-[prolipoprotein] + a 1,2-diacyl-sn-glycero-3-phospho-(1'-sn-glycerol) = an S-1,2-diacyl-sn-glyceryl-L-cysteinyl-[prolipoprotein] + sn-glycerol 1-phosphate + H(+) [RHEA:56712]
